# Inositol phosphate metabolism - Bacillus aerius
KEGG pathway baei00562
Organism: Bacillus aerius (Prokaryotes > Bacteria > Bacilli > Bacillus)
Projected from a reference pathway through KEGG orthologs, so not all of it need apply to this organism.
Class: Metabolism > Carbohydrate metabolism

## Reactions
- 1D-myo-Inositol 3-phosphate => myo-Inositol. 1D-myo-Inositol 3-phosphate + H2O <=> myo-Inositol + Orthophosphate (R01187, EC 3.1.3.25). Catalysed by myo-inositol-1(or 4)-monophosphatase: RE735_12520.
- Inositol 1-phosphate => myo-Inositol. Inositol 1-phosphate + H2O <=> myo-Inositol + Orthophosphate (R01185, EC 3.1.3.25). Catalysed by myo-inositol-1(or 4)-monophosphatase: RE735_12520.
- 3-Oxopropanoate => Acetyl-CoA. 3-Oxopropanoate + CoA + NAD+ <=> Acetyl-CoA + CO2 + NADH + H+ (R00705, EC 1.2.1.18, 1.2.1.27). Catalysed by malonate-semialdehyde dehydrogenase (acetylating) / methylmalonate-semialdehyde dehydrogenase: RE735_10785.
- 3-Oxopropanoate => Acetyl-CoA. 3-Oxopropanoate + CoA + NADP+ <=> Acetyl-CoA + CO2 + NADPH + H+ (R00706, EC 1.2.1.18). Catalysed by malonate-semialdehyde dehydrogenase (acetylating) / methylmalonate-semialdehyde dehydrogenase: RE735_10785.
- Glycerone phosphate => D-Glyceraldehyde 3-phosphate. D-Glyceraldehyde 3-phosphate <=> Glycerone phosphate (R01015, EC 5.3.1.1). Catalysed by triosephosphate isomerase (TIM): tpiA (RE735_03760).
- myo-Inositol 4-phosphate => myo-Inositol. myo-Inositol 4-phosphate + H2O <=> myo-Inositol + Orthophosphate (R01186, EC 3.1.3.25). Catalysed by myo-inositol-1(or 4)-monophosphatase: RE735_12520.
- scyllo-Inositol <=> 2,4,6/3,5-Pentahydroxycyclohexanone. scyllo-Inositol + NADP+ <=> 2,4,6/3,5-Pentahydroxycyclohexanone + NADPH + H+ (R09954, EC 1.1.1.-). Catalysed by scyllo-inositol 2-dehydrogenase (NADP+): RE735_01340, RE735_04945.
